A KEGG organism pathway
Organism: Corynebacterium silvaticum (Prokaryotes > Bacteria > Actinomycetota > Corynebacterium)
Genes are placed on KEGG's reference pathway by orthology. The organism may not use every step.

## Reactions
- D-Glucose 1-phosphate => dTDP-glucose. dTTP + D-Glucose 1-phosphate <=> Diphosphate + dTDP-glucose (R02328, EC 2.7.7.24). Catalysed by glucose-1-phosphate thymidylyltransferase: CBE74_01625.
- dTDP-glucose => dTDP-4-oxo-6-deoxy-D-glucose. dTDP-glucose <=> dTDP-4-oxo-6-deoxy-D-glucose + H2O (R06513, EC 4.2.1.46). Catalysed by dTDP-glucose 4,6-dehydratase: CBE74_01635.

This pathway is Acarbose and validamycin biosynthesis - Corynebacterium silvaticum.
KEGG pathway csil00525
Class: Metabolism > Biosynthesis of other secondary metabolites
